Guanine degradation in Falsochrobactrum ovis

Class: Purine metabolism. Proteins placed by automatic annotation (unreviewed entries).

Sub-pathway: xanthine from guanine
Step 1 of 1: guanine deaminase (EC 3.5.4.3). Genes: C7374_101530 (A0A364JZP9)
  guanine + H2O + H(+) = xanthine + NH4(+) [RHEA:14665]
